Organism: Arthrobacter bussei. Proteins placed by automatic annotation (unreviewed entries).

Sub-pathway: chorismate from D-erythrose 4-phosphate and phosphoenolpyruvate
Step 1 of 7: 3-deoxy-7-phosphoheptulonate synthase (EC 2.5.1.54). Genes: FNH21_10530 (A0A7X1NQR4)
  D-erythrose 4-phosphate + phosphoenolpyruvate + H2O = 7-phospho-2-dehydro-3-deoxy-D-arabino-heptonate + phosphate [RHEA:14717]
Step 2 of 7: 3-dehydroquinate synthase (EC 4.2.3.4). Genes: aroB (FNH21_00225, A0A7X1TM53)
  7-phospho-2-dehydro-3-deoxy-D-arabino-heptonate = 3-dehydroquinate + phosphate [RHEA:21968]
Step 3 of 7: 3-dehydroquinate dehydratase (EC 4.2.1.10). Genes: aroQ (FNH21_05090, A0A7X1NNQ3)
  3-dehydroquinate = 3-dehydroshikimate + H2O [RHEA:21096]
Step 6 of 7: 3-phosphoshikimate 1-carboxyvinyltransferase (EC 2.5.1.19). Genes: aroA (FNH21_01910, A0A7X1NMC9)
  3-phosphoshikimate + phosphoenolpyruvate = 5-O-(1-carboxyvinyl)-3-phosphoshikimate + phosphate [RHEA:21256]
Step 7 of 7: chorismate synthase (EC 4.2.3.5). Genes: aroC (FNH21_00235, A0A7X1TM17)
  5-O-(1-carboxyvinyl)-3-phosphoshikimate = chorismate + phosphate [RHEA:21020]

Pathway: chorismate biosynthesis (metabolic intermediate biosynthesis) in Arthrobacter bussei.
